A KEGG organism pathway
Organism: Mycobacterium mantenii (Prokaryotes > Bacteria > Actinomycetota > Mycobacterium)
The steps and any description are KEGG's general ones. This genome's genes are matched to them by orthology.

Reactions:
- 1,2-Dichloroethane => 2-Chloroethanol. 1,2-Dichloroethane + H2O <=> 2-Chloroethanol + Hydrochloric acid (R05284, EC 3.8.1.5). Catalysed by haloalkane dehalogenase: dhmA1 (MMAN_19070), MMAN_45720.
- Chloroacetaldehyde => Chloroacetic acid. Chloroacetaldehyde + NAD+ + H2O <=> Chloroacetic acid + NADH + H+ (R05286, EC 1.2.1.3). Catalysed by aldehyde dehydrogenase (NAD+): MMAN_21200, aldH (MMAN_22970), MMAN_24570, MMAN_27540, MMAN_28190, MMAN_36710, MMAN_37840, MMAN_38500, MMAN_41550, MMAN_43130, aldA (MMAN_49040), MMAN_51100.
- Chloroacetic acid => Glycolate. Chloroacetic acid + H2O <=> Glycolate + Hydrochloric acid (R05287, EC 3.8.1.2). Catalysed by 2-haloacid dehalogenase: MMAN_43930, dehII (MMAN_49370).
- trans-1,3-Dichloropropene => trans-3-Chloro-2-propene-1-ol. trans-1,3-Dichloropropene + H2O <=> trans-3-Chloro-2-propene-1-ol + Hydrochloric acid (R05367, EC 3.8.1.5). Catalysed by haloalkane dehalogenase: dhmA1, MMAN_45720.
- trans-3-Chloro-2-propene-1-ol => trans-3-Chloroallyl aldehyde. trans-3-Chloro-2-propene-1-ol + NAD+ <=> trans-3-Chloroallyl aldehyde + NADH + H+ (R05233, EC 1.1.1.1). Catalysed by S-(hydroxymethyl)glutathione dehydrogenase / alcohol dehydrogenase: adhB_1 (MMAN_19130), adhB_2 (MMAN_48970); alcohol dehydrogenase, propanol-preferring: adhA (MMAN_12080).
- trans-3-Chloroallyl aldehyde => trans-3-Chloroacrylic acid. trans-3-Chloroallyl aldehyde + H2O <=> trans-3-Chloroacrylic acid + 2 H+ (R05237, EC 1.2.1.3). Catalysed by aldehyde dehydrogenase (NAD+): MMAN_21200, aldH, MMAN_24570, MMAN_27540, MMAN_28190, MMAN_36710, MMAN_37840, MMAN_38500, MMAN_41550, MMAN_43130, aldA, MMAN_51100.
- cis-1,3-Dichloropropene => cis-3-Chloro-2-propene-1-ol. cis-1,3-Dichloropropene + H2O <=> cis-3-Chloro-2-propene-1-ol + Hydrochloric acid (R05368, EC 3.8.1.5). Catalysed by haloalkane dehalogenase: dhmA1, MMAN_45720.
- cis-3-Chloro-2-propene-1-ol => cis-3-Chloroallyl aldehyde. cis-3-Chloro-2-propene-1-ol + NAD+ <=> cis-3-Chloroallyl aldehyde + NADH + H+ (R05234, EC 1.1.1.1). Catalysed by S-(hydroxymethyl)glutathione dehydrogenase / alcohol dehydrogenase: adhB_1, adhB_2; alcohol dehydrogenase, propanol-preferring: adhA.
- cis-3-Chloroallyl aldehyde => cis-3-Chloroacrylic acid. cis-3-Chloroallyl aldehyde + H2O <=> cis-3-Chloroacrylic acid + 2 H+ (R05238, EC 1.2.1.3). Catalysed by aldehyde dehydrogenase (NAD+): MMAN_21200, aldH, MMAN_24570, MMAN_27540, MMAN_28190, MMAN_36710, MMAN_37840, MMAN_38500, MMAN_41550, MMAN_43130, aldA, MMAN_51100.

The pathway described above: Chloroalkane and chloroalkene degradation - Mycobacterium mantenii
KEGG pathway mman00625
Class: Metabolism > Xenobiotics biodegradation and metabolism
